A pathway in Pan troglodytes.

How the pathway is wired:
- Nanoparticle -- (ferritin, Metallothionein)
- Nanoparticle binds Acute lung effects: hypercoagulation, hypofibrinolysis, etc.
- Nanoparticle binds [Oxidative stress]
- Nanoparticle binds [Prostaglandin pathway]
- Nanoparticle binds [Cell adhesion]
- Nanoparticle binds [Cytoskeleton]
- Nanoparticle binds [Blood coagulation]
- [Oxidative stress] binds DNA damage
- [Oxidative stress] binds Mitochondrial potential
- [Oxidative stress] binds CRP
- [Oxidative stress] binds Cell death
- DNA damage leads to [DNA damage response]
- DNA damage binds Genotoxicity / Cancer
- DNA damage binds [Apoptosis]
- Mitochondrial potential binds [Apoptosis]
- CRP binds Coronary heart disease, plaques, DIC
- Cell death binds [Inflammation]
- Cell death binds [Autophagic cell death]
- Cell death binds [Necroptosis]
- Cell death binds [Necrosis]
- Cell death binds [Apoptosis]
- [Inflammation] -- (PTGS2, Prostaglandin, PTGS1, NFRKB, BAX, IL-6 (IL6), CXCL8, BCL2, TNF)
- [Inflammation] -- [TNF-a Signaling]
- [Inflammation] binds Coronary heart disease, plaques, DIC
- [Prostaglandin pathway] -- Prostaglandin
- [Prostaglandin pathway] binds [Inflammation]
- [Prostaglandin pathway] binds [Immune system up or down regulation]
- Prostaglandin -- PTGS1
- Prostaglandin -- PTGS2
- [Immune system up or down regulation] -- [TNF-a Signaling]
- [Cell adhesion] binds [Cytoskeleton]
- [Cytoskeleton] -- Endocytosis Exocytosis Phagocytosis
- [Blood coagulation] binds Coronary heart disease, plaques, DIC
- [Il-6 signaling] -- IL-6 (IL6)
- IL-6 (IL6) -- CRP
- Glutathione -- [Oxidative stress]
- TNF -- [TNF-a Signaling]
- ITGAD leads to PIK3CD
- ITGAD -- [Cell adhesion]
- ITGAD -- [Cytoskeleton]
- PIK3CD leads to AKT3
- AKT3 -- Cell migration ([Angiogenesis], [Differentiation])
- CCND3 -- [Cell cycle]
- [Cell cycle] -- Cell migration ([Angiogenesis], [Differentiation])
- (PTK2, CDH3, FN1, COL4A1, CCND3, LAMA3) -- [Cell adhesion]
- HMOX1 -- [Blood coagulation]
- Actin -- [Cytoskeleton]

Members (19): AKT3, CRP, PTGS2, PIK3CD, ITGAD, HMOX1, PTK2, PTGS1, CDH3, FN1, COL4A1, NFRKB, BAX, IL6, CXCL8, BCL2, TNF, CCND3, LAMA3

Compounds: Glutathione (CHEBI:16856), Nanoparticle (ChEBI 50803), Prostaglandin (CHEBI:26333)

Pathway name: Overview of nanoparticle effects
Organism: Pan troglodytes. WikiPathways WP3287.
This pathway was inferred from Homo sapiens pathway WP3287.gpml (WP3287_r121705) with a 86.0% conversion rate.
Classified as: nanomaterial response pathway

This pathway is giving a summary of currently known nanoparticle effects on cells and organisms. Although there is currently no nanoparticle-specific effect known, there is a cascade of effects triggered if cells or organisms are exposed to nanoparticles: The most abundantly observed event is oxidative stress which causes DNA damage, protein and lipid oxidation, and cell death. The mere overload of nanoparticles in the vesicular system leads to cytoskeleton and cell adhesion problems and interfere with the cell's autophagic system. Some specific nanoparticles are reported to interfere with the cell membrane, others stimulate the blood coagulation system. The release of metal ions from specific nanoparticles challenges the metal disposal system of the cell.

Linked pathways: Oxidative stress; Prostaglandin pathway; Angiogenesis; DNA damage response; TNF-a Signaling; Cytoskeleton; Il-6 signaling; Autophagic cell death; Cell cycle; Immune system up or down regulation; Necrosis; Cell adhesion; Blood coagulation; Inflammation; Necroptosis; Differentiation; Apoptosis
Diagram labels: Astrocytes; depletion in hepatocytes
Literature for components:
- [Oxidative stress]: PMID 16456071
- CRP: PMID 23858833, 23322373
- Glutathione: PMID 25739888
- [Cytoskeleton]: PMID 16697548, 20713077
- ITGAD: PMID 23428231
- HMOX1: PMID 17607736
- [Autophagic cell death]: PMID 22720979
- [Immune system up or down regulation]: PMID 20016026, 24724793
- [Necrosis]: PMID 22720979
- [Cell adhesion]: PMID 16697548
- [Inflammation]: PMID 23865044, 20628458
- [Necroptosis]: PMID 22720979
- [Apoptosis]: PMID 22720979
- CCND3: PMID 23428231
References:
- Andon FT et al. (2013) Programmed cell death: molecular mechanisms and implications for safety assessment of nanomaterials. Acc Chem Res. PMID 22720979
- Nemmar A et al. (2013) Recent advances in particulate matter and nanoparticle toxicology: a review of the in vivo and in vitro studies. Biomed Res Int. PMID 23865044
- Hohnholt MC et al. (2013) Handling of iron oxide and silver nanoparticles by astrocytes. Neurochem Res. PMID 23224777
- Nel A et al. (2006) Toxic potential of materials at the nanolevel. Science. PMID 16456071
- Ma YH et al. (2011) Water-soluble germanium nanoparticles cause necrotic cell death and the damage can be attenuated by blocking the transduction of necrotic signaling pathway. Toxicol Lett. PMID 21979174
- Tian F et al. (2006) Cytotoxicity of single-wall carbon nanotubes on human fibroblasts. Toxicol In Vitro. PMID 16697548
- Johnson-Lyles DN et al. (2010) Fullerenol cytotoxicity in kidney cells is associated with cytoskeleton disruption, autophagic vacuole accumulation, and mitochondrial dysfunction. Toxicol Appl Pharmacol. PMID 20713077
- Chen T et al. (2013) Cardiovascular effects of pulmonary exposure to titanium dioxide nanoparticles in ApoE knockout mice. J Nanosci Nanotechnol. PMID 23858833
- Azim SA et al. (2015) Amelioration of titanium dioxide nanoparticles-induced liver injury in mice: possible role of some antioxidants. Exp Toxicol Pathol. PMID 25739888
- Rauch J et al. (2013) Big signals from small particles: regulation of cell signaling pathways by nanoparticles. Chem Rev. PMID 23428231
- Triboulet S et al. (2013) Molecular responses of mouse macrophages to copper and copper oxide nanoparticles inferred from proteomic analyses. Mol Cell Proteomics. PMID 23882024
- Li JG et al. (2007) Comparative study of pathological lesions induced by multiwalled carbon nanotubes in lungs of mice by intratracheal instillation and inhalation. Environ Toxicol. PMID 17607736
- Greish K et al. (2012) Size and surface charge significantly influence the toxicity of silica and dendritic nanoparticles. Nanotoxicology. PMID 21793770
- Ma L et al. (2009) The Acute Liver Injury in Mice Caused by Nano-Anatase TiO2. Nanoscale Res Lett. PMID 20628458
- Zolnik BS et al. (2010) Nanoparticles and the immune system. Endocrinology. PMID 20016026
- Ilinskaya AN et al. (2014) Immunosuppressive and anti-inflammatory properties of engineered nanomaterials. Br J Pharmacol. PMID 24724793
- Du Z et al. (2013) Cardiovascular toxicity of different sizes amorphous silica nanoparticles in rats after intratracheal instillation. Cardiovasc Toxicol. PMID 23322373
- Nawrot TS et al. (2011) Public health importance of triggers of myocardial infarction: a comparative risk assessment. Lancet. PMID 21353301